Protoheme biosynthesis in Yoonia vestfoldensis

Class: Porphyrin-containing compound metabolism. Proteins placed by automatic annotation (unreviewed entries).

Sub-pathway: protoheme from protoporphyrin-IX
Step 1 of 1: protoporphyrin ferrochelatase (EC 4.98.1.1); coproporphyrin ferrochelatase (EC 4.99.1.9). Genes: hemH (LOKVESSMR4R_03547, A0A1Y0EGR1)
  heme b + 2 H(+) = protoporphyrin IX + Fe(2+) [RHEA:22584]
  Fe-coproporphyrin III + 2 H(+) = coproporphyrin III + Fe(2+) [RHEA:49572]
